Glutamine biosynthesis in Muribaculum intestinale YL27

Genome GCF_001688845.2 (Bacteroidota); 5 of 6 orthologous groups present.

- GdhA, Glutamate dehydrogenase (COG0334; EC 1.4.1.2;EC 1.4.1.4): A4V02_RS01415 (WP_068959919.1, 444 aa), A4V02_RS07895 (WP_068960942.1, 445 aa)
  L-glutamate + NAD(+) + H2O = 2-oxoglutarate + NH4(+) + NADH + H(+); L-glutamate + NADP(+) + H2O = 2-oxoglutarate + NH4(+) + NADPH + H(+)
- GltB1, Glutamate synthase domain 1 (COG0067; EC 1.4.1.13): A4V02_RS07690 (WP_068960907.1, 1502 aa)
  2 L-glutamate + NADP(+) = L-glutamine + 2-oxoglutarate + NADPH + H(+)
- GltB2, Glutamate synthase domain 2 (COG0069; EC 1.4.1.13): A4V02_RS07690 (WP_068960907.1, 1502 aa)
  2 L-glutamate + NADP(+) = L-glutamine + 2-oxoglutarate + NADPH + H(+)
- GltB3, Glutamate synthase domain 3 (COG0070; EC 1.4.1.13): A4V02_RS07690 (WP_068960907.1, 1502 aa)
  2 L-glutamate + NADP(+) = L-glutamine + 2-oxoglutarate + NADPH + H(+)
- GltD, NADPH-dependent glutamate synthase small chain (COG0493; EC 1.4.1.13): A4V02_RS02130 (WP_068960019.1, 485 aa), A4V02_RS07695 (WP_068960908.1, 475 aa), A4V02_RS09565 (WP_068962104.1, 451 aa)
  2 L-glutamate + NADP(+) = L-glutamine + 2-oxoglutarate + NADPH + H(+)
Not found in this genome: GlnA (COG0174)
